UDP-N-acetyl-alpha-D-glucosamine biosynthesis in Moritella marina ATCC 15381

Class: Nucleotide-sugar biosynthesis. Proteins placed by automatic annotation (unreviewed entries).

Sub-pathway: UDP-N-acetyl-alpha-D-glucosamine from N-acetyl-alpha-D-glucosamine 1-phosphate
Step 1 of 1: UDP-N-acetylglucosamine diphosphorylase (EC 2.7.7.23); glucosamine-1-phosphate N-acetyltransferase (EC 2.3.1.157). Genes: glmU (FR932_17750, A0A5J6WRQ5)
  N-acetyl-alpha-D-glucosamine 1-phosphate + UTP + H(+) = UDP-N-acetyl-alpha-D-glucosamine + diphosphate [RHEA:13509]
  alpha-D-glucosamine 1-phosphate + acetyl-CoA = N-acetyl-alpha-D-glucosamine 1-phosphate + CoA + H(+) [RHEA:13725]
